Adrenergic signaling in cardiomyocytes - Falco cherrug (Saker falcon)
KEGG pathway fch04261
Organism: Falco cherrug (Saker falcon) (Eukaryotes > Animals > Birds > Falconiformes)
Projected from a reference pathway through KEGG orthologs, so not all of it need apply to this organism.
Class: Organismal Systems > Circulatory system

Cardiac myocytes express at least six subtypes of adrenergic receptor (AR) which include three subtypes of beta-AR (beta-1, beta-2, beta-3) and three subtypes of the alpha-1-AR (alpha-1A, alpha-1B, and alpha-1C). In the human heart the beta-1-AR is the pre- dominate receptor. Acute sympathetic stimulation of cardiac beta-1-ARs induces positive inotropic and chronotropic effects, the most effective mechanism to acutely increase output of the heart, by coupling to Gs, formation of cAMP by adenylyl cyclase (AC), and PKA- dependent phosphorylation of various target proteins (e.g., ryanodine receptor [RyR]; phospholamban [PLB], troponin I [TnI], and the L-type Ca2+ channel [LTCC]). Chronic beta-1-AR stimulation is detrimental and induces cardiomyocyte hypertrophy and apoptosis. beta-2-AR coupled to Gs exerts a proapoptotic action as well as beta-1-AR, while beta-2-AR coupled to Gi exerts an antiapoptotic action.

## Interactions and regulation (reference wiring, genes placed by orthology)
Key: -> activation, -| inhibition, => induced expression, =| repressed expression, --- binding, -+- dissociation, ..> indirect effect, -/- lost interaction, ... state change.
L-Noradrenaline -> ADRB1; ADRB2
ADRB1 -> GNAS
GNAS -> ADCY1 group (ADCY1, ADCY2, ADCY3, ADCY5, ADCY6, ADCY7, ADCY8, ADCY9)
ADCY1 group -> RAPGEF3/RAPGEF4
RAPGEF3/RAPGEF4 -> MAPK14 group (MAPK14, MAPK13, MAPK12, MAPK11)
ADRB2 -> GNAS; GNAI2/GNAI1/GNAI3
GNAI2/GNAI1/GNAI3 -> MAPK1; PIK3CG/PIK3R5/PIK3R6
PIK3CG/PIK3R5/PIK3R6 -> AKT2/AKT1/AKT3
L-Adrenaline -> ADRB1; ADRB2
Isoproterenol -> ADRB1; ADRB2
KCNK2 --- POPDC1/POPDC2
3',5'-Cyclic AMP -> PRKACB; POPDC1/POPDC2
PRKACB -> ATP1A1 group (ATP1A1, ATP1A2, ATP1B4, ATP1B1, ATP1B3, FXYD2); SLC9A1; KCNQ1/KCNE1/102058980 [KCNQ1]; ATP2B2/ATP2B1/ATP2B4; SLC8A3/SLC8A1/SLC8A2; SCN4B/102048607 [SCN5A]/102049132 [SCN5A]; CACNA1C group (CACNA1C, CACNA1D, CACNA1F, CACNA1S, CACNB2, CACNB4, CACNA2D1, CACNA2D2, CACNA2D3, CACNA2D4, CACNG1, CACNG2, CACNG3, CACNG5, CACNG7); RYR2; PLN; PPP1R1A; CREB1 group (CREB1, ATF2, ATF4, CREB3L2, CREB3L1, CREB3L3, CREB3, CREB5) (phosphorylation)
PLN --- ATP2A3/ATP2A2/102055915 [ATP2A]
PPP1R1A -| PPP1CB/PPP1CC/PPP1CA
PPP1CB/PPP1CC/PPP1CA -> PLN (dephosphorylation)
PPP2CB group (PPP2CB, PPP2CA, PPP2R1A, PPP2R2C, PPP2R2D, PPP2R2A, PPP2R2B, PPP2R3B, PPP2R3A, PPP2R3C, PPP2R5E, PPP2R5C, PPP2R5A, PPP2R5D) -| CACNA1C group; RYR2 (dephosphorylation)
Calcium cation -> CALM1 group (CALM1, CALM2, CALML4, 102058709 [CALM]); RYR2
CALM1 group -> CAMK2A/CAMK2G/CAMK2D
CAMK2A/CAMK2G/CAMK2D -> SCN4B/102048607 [SCN5A]/102049132 [SCN5A]; CACNA1C group; RYR2 (phosphorylation)
PPP1CB/PPP1CC/PPP1CA -| CACNA1C group; RYR2 (dephosphorylation)
Calcium cation --- TNNC1
TNNC1 --- TNNT2
TNNT2 -+- ACTC1/102051901 [ACTC1]
ACTC1/102051901 [ACTC1] --- MYL2/MYL3/MYL4
PPP2CB group -| PPP1R1A (dephosphorylation)
CREM -| BCL2; CREB1 group
L-Noradrenaline -> ADRA1A/ADRA1B/ADRA1D
ADRA1A/ADRA1B/ADRA1D -> 102046812 [GNAQ]
102046812 [GNAQ] -> PLCB2/PLCB4/PLCB1
PLCB2/PLCB4/PLCB1 -> Diacylglycerol; D-myo-Inositol 1,4,5-trisphosphate
Diacylglycerol -> PRKCA
PRKCA -> PPP1R1A (phosphorylation)
PRKCA -> MAPK1
MAPK1 -> RPS6KA5
RPS6KA5 -> CREB1 group (phosphorylation)
L-Adrenaline -> ADRA1A/ADRA1B/ADRA1D
AGT -> AGTR1/AGTR2
AGTR1/AGTR2 -> 102046812 [GNAQ]
TPM1 group (TPM1, TPM2, TPM3, TPM4) --- ACTC1/102051901 [ACTC1]
Calcium cation -> PRKCA

## Genes
ADRB1 (102052904): LOW QUALITY PROTEIN: beta-1 adrenergic receptor [K04141]
ADRB2 (102054857): beta-2 adrenergic receptor [K04142]
GNAS (102059934): guanine nucleotide-binding protein G(s) subunit alpha [K04632]
ADCY1 (102056699): adenylate cyclase type 1 [K08041; EC 4.6.1.1]
ADCY2 (102049688): adenylate cyclase type 2 isoform X1 [K08042; EC 4.6.1.1]
ADCY3 (102047195): LOW QUALITY PROTEIN: adenylate cyclase type 3 [K08043; EC 4.6.1.1]
ADCY5 (102049855): adenylate cyclase type 5 isoform X1 [K08045; EC 4.6.1.1]
ADCY6 (102050328): adenylate cyclase type 6 [K08046; EC 4.6.1.1]
ADCY7 (102052224): adenylate cyclase type 7 [K08047; EC 4.6.1.1]
ADCY8 (102056487): adenylate cyclase type 8 isoform X1 [K08048; EC 4.6.1.1]
ADCY9 (102047847): adenylate cyclase type 9 [K08049; EC 4.6.1.1]
POPDC1 (102046855): LOW QUALITY PROTEIN: blood vessel epicardial substance [K21108]
POPDC2 (102050083): popeye domain-containing protein 2 isoform X2 [K26206]
KCNK2 (102055556): potassium channel subfamily K member 2 isoform X1 [K04913]
PRKACB (102052736): cAMP-dependent protein kinase catalytic subunit beta isoform X1 [K04345; EC 2.7.11.11]
ATP1A1 (102050259): sodium/potassium-transporting ATPase subunit alpha-1 [K01539; EC 7.2.2.13]
ATP1A2 (102059303): sodium/potassium-transporting ATPase subunit alpha-2 [K01539; EC 7.2.2.13]
ATP1B4 (102053971): protein ATP1B4 [K01540]
ATP1B1 (102048230): sodium/potassium-transporting ATPase subunit beta-1 [K01540]
ATP1B3 (102050299): sodium/potassium-transporting ATPase subunit beta-3 isoform X2 [K01540]
FXYD2 (114015464): sodium/potassium-transporting ATPase subunit gamma isoform X1 [K01538]
SLC9A1 (102059778): sodium/hydrogen exchanger 1 [K05742]
KCNQ1 (102057915): potassium voltage-gated channel subfamily KQT member 1 [K04926]
102058980: potassium voltage-gated channel subfamily KQT member 1-like [K04926]
KCNE1 (102057571): potassium voltage-gated channel subfamily E member 1 [K04894]
ATP2B2 (102053029): plasma membrane calcium-transporting ATPase 2 isoform X5 [K05850; EC 7.2.2.10]
ATP2B1 (102057091): plasma membrane calcium-transporting ATPase 1 isoform X1 [K05850; EC 7.2.2.10]
ATP2B4 (102046062): plasma membrane calcium-transporting ATPase 4 isoform X1 [K05850; EC 7.2.2.10]
SLC8A3 (102050111): sodium/calcium exchanger 3 isoform X1 [K05849]
SLC8A1 (102051074): sodium/calcium exchanger 1 [K05849]
SLC8A2 (102049307): sodium/calcium exchanger 2 [K05849]
102048607: sodium channel protein type 5 subunit alpha isoform X1 [K04838]
102049132: sodium channel protein type 5 subunit alpha-like [K04838]
SCN4B (114015471): sodium channel subunit beta-4 [K04848]
CACNA1C (102048150): voltage-dependent L-type calcium channel subunit alpha-1C isoform X1 [K04850]
CACNA1D (102054190): LOW QUALITY PROTEIN: voltage-dependent L-type calcium channel subunit alpha-1D [K04851]
CACNA1F (102046341): LOW QUALITY PROTEIN: voltage-dependent L-type calcium channel subunit alpha-1F-like [K04853]
CACNA1S (102058184): voltage-dependent L-type calcium channel subunit alpha-1S isoform X11 [K04857]
CACNB2 (102052181): voltage-dependent L-type calcium channel subunit beta-2 isoform X7 [K04863]
CACNB4 (102054191): LOW QUALITY PROTEIN: voltage-dependent L-type calcium channel subunit beta-4 [K04865]
CACNA2D1 (102059307): voltage-dependent calcium channel subunit alpha-2/delta-1 isoform X9 [K04858]
CACNA2D2 (102049917): voltage-dependent calcium channel subunit alpha-2/delta-2 isoform X1 [K04859]
CACNA2D3 (102054020): voltage-dependent calcium channel subunit alpha-2/delta-3 isoform X1 [K04860]
CACNA2D4 (102054748): voltage-dependent calcium channel subunit alpha-2/delta-4 isoform X1 [K04861]
CACNG1 (102050112): voltage-dependent calcium channel gamma-1 subunit [K04866]
CACNG2 (102057094): voltage-dependent calcium channel gamma-2 subunit isoform X1 [K04867]
CACNG3 (102047196): voltage-dependent calcium channel gamma-3 subunit [K04868]
CACNG5 (102049937): voltage-dependent calcium channel gamma-5 subunit isoform X2 [K04870]
CACNG7 (102049336): uncharacterized protein LOC102049336 [K04873]
CALM1 (102049588): calmodulin-1 [K02183]
CALM2 (102058651): calmodulin-2 [K02183]
102058709: calmodulin, striated muscle [K02183]
CALML4 (102055619): calmodulin-like protein 4 isoform X1 [K02183]
CAMK2A (102052104): calcium/calmodulin-dependent protein kinase type II subunit alpha isoform X1 [K04515; EC 2.7.11.17]
CAMK2G (102057655): calcium/calmodulin-dependent protein kinase type II subunit gamma [K04515; EC 2.7.11.17]
CAMK2D (102051471): calcium/calmodulin-dependent protein kinase type II subunit delta isoform X1 [K04515; EC 2.7.11.17]
RYR2 (102053979): ryanodine receptor 2 [K04962]
PPP2CB (102052989): serine/threonine-protein phosphatase 2A catalytic subunit beta isoform [K04382; EC 3.1.3.16]
PPP2CA (102058381): serine/threonine-protein phosphatase 2A catalytic subunit alpha isoform [K04382; EC 3.1.3.16]
PPP2R1A (102056197): serine/threonine-protein phosphatase 2A 65 kDa regulatory subunit A alpha isoform [K03456]
PPP2R2C (102047212): protein phosphatase 2, regulatory subunit B, gamma isoform X2 [K04354]
PPP2R2D (102053115): serine/threonine-protein phosphatase 2A 55 kDa regulatory subunit B delta isoform isoform X1 [K04354]
PPP2R2A (102050344): serine/threonine-protein phosphatase 2A 55 kDa regulatory subunit B alpha isoform [K04354]
PPP2R2B (102050692): serine/threonine-protein phosphatase 2A 55 kDa regulatory subunit B beta isoform isoform X1 [K04354]
PPP2R3B (102045690): serine/threonine-protein phosphatase 2A regulatory subunit B'' subunit beta isoform X1 [K11583]
PPP2R3A (102049772): serine/threonine-protein phosphatase 2A regulatory subunit B'' subunit alpha isoform X1 [K11583]
PPP2R3C (102051836): serine/threonine-protein phosphatase 2A regulatory subunit B'' subunit gamma [K11583]
PPP2R5E (102057631): serine/threonine-protein phosphatase 2A 56 kDa regulatory subunit epsilon isoform isoform X3 [K11584]
PPP2R5C (102055426): serine/threonine-protein phosphatase 2A 56 kDa regulatory subunit gamma isoform isoform X1 [K11584]
PPP2R5A (102053998): serine/threonine-protein phosphatase 2A 56 kDa regulatory subunit alpha isoform [K11584]
PPP2R5D (102059701): serine/threonine-protein phosphatase 2A 56 kDa regulatory subunit delta isoform [K11584]
PPP1CB (102058478): serine/threonine-protein phosphatase PP1-beta catalytic subunit [K06269; EC 3.1.3.16]
PPP1CC (102054093): serine/threonine-protein phosphatase PP1-gamma catalytic subunit [K06269; EC 3.1.3.16]
PPP1CA (102053170): serine/threonine-protein phosphatase PP1-alpha catalytic subunit [K06269; EC 3.1.3.16]
TNNC1 (102051061): troponin C, slow skeletal and cardiac muscles [K05865]
TNNT2 (102060000): troponin T, cardiac muscle [K12045]
TPM1 (102055413): tropomyosin alpha-1 chain isoform X10 [K10373]
TPM2 (102059681): tropomyosin beta chain isoform X1 [K10374]
TPM3 (102057451): tropomyosin alpha-3 chain isoform X6 [K09290]
TPM4 (102055978): tropomyosin alpha-4 chain [K10375]
ACTC1 (102050360): actin, alpha cardiac muscle 1 [K12314]
102051901: actin, alpha skeletal muscle B-like [K12314]
MYL2 (102046529): LOW QUALITY PROTEIN: myosin regulatory light chain 2, ventricular/cardiac muscle isoform [K10351]
MYL3 (102053884): myosin light chain 3 [K12749]
MYL4 (102047288): myosin light chain 4 [K12750]
PLN (102055282): cardiac phospholamban [K05852]
ATP2A3 (102054337): sarcoplasmic/endoplasmic reticulum calcium ATPase 3 isoform X1 [K05853; EC 7.2.2.10]
ATP2A2 (102050086): LOW QUALITY PROTEIN: sarcoplasmic/endoplasmic reticulum calcium ATPase 2 [K05853; EC 7.2.2.10]
102055915: sarcoplasmic/endoplasmic reticulum calcium ATPase 1-like [K05853; EC 7.2.2.10]
AGT (102048720): angiotensinogen [K09821]
AGTR1 (102052791): type-1 angiotensin II receptor [K04166]
AGTR2 (102051411): type-2 angiotensin II receptor [K04167]
ADRA1A (102049705): alpha-1A adrenergic receptor [K04135]
ADRA1B (102047141): alpha-1B adrenergic receptor [K04136]
ADRA1D (102051126): alpha-1D adrenergic receptor [K04137]
102046812: guanine nucleotide-binding protein G(q) subunit alpha [K04634]
PLCB2 (102048018): 1-phosphatidylinositol 4,5-bisphosphate phosphodiesterase beta-2 isoform X1 [K05858; EC 3.1.4.11]
PLCB4 (102054421): 1-phosphatidylinositol 4,5-bisphosphate phosphodiesterase beta-4 [K05858; EC 3.1.4.11]
PLCB1 (102048448): 1-phosphatidylinositol 4,5-bisphosphate phosphodiesterase beta-1 isoform X1 [K05858; EC 3.1.4.11]
PRKCA (102053069): protein kinase C alpha type [K02677; EC 2.7.11.13]
PPP1R1A (102048357): LOW QUALITY PROTEIN: protein phosphatase 1 regulatory subunit 1A [K08050]
MAPK1 (102048221): LOW QUALITY PROTEIN: mitogen-activated protein kinase 1 [K04371; EC 2.7.11.24]
RPS6KA5 (102049415): ribosomal protein S6 kinase alpha-5 isoform X1 [K04445; EC 2.7.11.1]
CREB1 (102050642): cyclic AMP-responsive element-binding protein 1 isoform X1 [K05870]
ATF2 (102052727): cyclic AMP-dependent transcription factor ATF-2 isoform X1 [K04450]
ATF4 (102049324): cyclic AMP-dependent transcription factor ATF-4 [K04374]
CREB3L2 (102055433): cyclic AMP-responsive element-binding protein 3-like protein 2 isoform X1 [K09048]
CREB3L1 (102060195): cyclic AMP-responsive element-binding protein 3-like protein 1 [K09048]
CREB3L3 (102049519): cyclic AMP-responsive element-binding protein 3-like protein 3 isoform X1 [K09048]
CREB3 (102052762): cyclic AMP-responsive element-binding protein 3 [K09048]
CREB5 (102055392): cyclic AMP-responsive element-binding protein 5 [K09047]
CREM (102057248): cAMP-responsive element modulator isoform X5 [K09052]
BCL2 (102056589): apoptosis regulator Bcl-2 [K02161]
RAPGEF3 (102048878): rap guanine nucleotide exchange factor 3 isoform X1 [K08014]
RAPGEF4 (102051155): rap guanine nucleotide exchange factor 4 isoform X1 [K04351]
MAPK14 (102059377): mitogen-activated protein kinase 14 isoform X1 [K04441; EC 2.7.11.24]
MAPK13 (102054359): mitogen-activated protein kinase 13 isoform X1 [K04441; EC 2.7.11.24]
MAPK12 (102051874): mitogen-activated protein kinase 12 isoform X1 [K04441; EC 2.7.11.24]
MAPK11 (102052038): mitogen-activated protein kinase 11 [K04441; EC 2.7.11.24]
GNAI2 (102051232): guanine nucleotide-binding protein G(i) subunit alpha-2 [K04630]
GNAI1 (102059982): guanine nucleotide-binding protein G(i) subunit alpha-1 [K04630]
GNAI3 (102056299): guanine nucleotide-binding protein G(k) subunit alpha [K04630]
PIK3CG (102051392): phosphatidylinositol 4,5-bisphosphate 3-kinase catalytic subunit gamma isoform isoform X2 [K21289; EC 2.7.1.153]
PIK3R5 (102058745): phosphoinositide 3-kinase regulatory subunit 5 [K21290]
PIK3R6 (102058572): phosphoinositide 3-kinase regulatory subunit 6 isoform X2 [K21290]
AKT2 (102060018): RAC-beta serine/threonine-protein kinase [K04456; EC 2.7.11.1]
AKT1 (102055811): RAC-alpha serine/threonine-protein kinase [K04456; EC 2.7.11.1]
AKT3 (102050094): RAC-gamma serine/threonine-protein kinase isoform X1 [K04456; EC 2.7.11.1]

## Compounds on the reference map, across all species
Calcium cation; H+; Diacylglycerol; Potassium cation; L-Noradrenaline; 3',5'-Cyclic AMP; L-Adrenaline; D-myo-Inositol 1,4,5-trisphosphate; Sodium cation; Isoproterenol

## Related pathways
Calcium signaling pathway; Cardiac muscle contraction
